Urate degradation in Bradyrhizobium cytisi

Class: Purine metabolism. Proteins placed by automatic annotation (unreviewed entries).

Sub-pathway: (S)-allantoin from urate
Step 3 of 3: 2-oxo-4-hydroxy-4-carboxy-5-ureidoimidazoline decarboxylase (EC 4.1.1.97); hydroxyisourate hydrolase (EC 3.5.2.17). Genes: uraD (FXB38_24230, A0A5S4WF53)
  5-hydroxy-2-oxo-4-ureido-2,5-dihydro-1H-imidazole-5-carboxylate + H(+) = (S)-allantoin + CO2 [RHEA:26301]
  5-hydroxyisourate + H2O = 5-hydroxy-2-oxo-4-ureido-2,5-dihydro-1H-imidazole-5-carboxylate + H(+) [RHEA:23736]
